Organism: Citrus clementina
Source: MapMan bin assignment (PLAZA 5.0)

Genes assigned to this bin (1):
- LOC18050398 (50S ribosomal protein L6, chloroplastic)

MapMan bin: Protein biosynthesis > organelle machinery > plastidial ribosome > large ribosomal subunit proteome > component psRPL6
Identifier: 17.7.2.1.6
Parent bin: Protein biosynthesis > organelle machinery > plastidial ribosome > large ribosomal subunit proteome
